Betaine biosynthesis via choline pathway in Pseudomonas segetis

Class: Amine and polyamine biosynthesis. Proteins placed by automatic annotation (unreviewed entries).

Sub-pathway: betaine from betaine aldehyde
Step 1 of 1: betaine-aldehyde dehydrogenase (EC 1.2.1.8); choline dehydrogenase (EC 1.1.99.1). Genes: betA (SAMN05216255_3790, A0A239I9V6)
  betaine aldehyde + NAD(+) + H2O = glycine betaine + NADH + 2 H(+) [RHEA:15305]
  choline + A = betaine aldehyde + AH2 [RHEA:17433]
Step 1 of 1: betaine-aldehyde dehydrogenase (EC 1.2.1.8). Genes: betB (SAMN05216255_3789, A0A239ID95)
  betaine aldehyde + NAD(+) + H2O = glycine betaine + NADH + 2 H(+) [RHEA:15305]
  betaine aldehyde + NADP(+) + H2O = glycine betaine + NADPH + 2 H(+) [RHEA:30067]

Not placed at a step:
Other members. Genes: betI (SAMN05216255_3787, A0A239IAP0)
